Fatty Acid Degradation in Ilumatobacter nonamiensis YM16 303
Subsystem of EMBL GEMs Ilumatobacter nonamiensis YM16 303, a genome-scale metabolic model of Ilumatobacter nonamiensis YM16 303. It holds 3 reactions and 7 genes.
The model file names no subsystems; reactions are grouped by the subsystem or pathway that their identifiers have in BiGG, VMH, KEGG or MetaCyc, so a group may be only a fragment of its pathway.

- Crotonoyl-CoA + H+ + NADH → Butanoyl-CoA + NAD+ in the cytosol. Acyl-CoA dehydrogenase (butanoyl-CoA) (EC 1.3.99.2), encoded by WP_040493163.1 or WP_040493658.1 or WP_040496089.1.
- H+ + Trans-Hex-2-enoyl-CoA + NADH → Hexanoyl-CoA (n-C6:0CoA) + NAD+ in the cytosol. Acyl-CoA dehydrogenase (hexanoyl-CoA) (EC 1.3.1.44), encoded by WP_040493163.1.
- ATP + CoA + Tetradecanoate (n-C14:0) → AMP + Diphosphate + Tetradecanoyl-CoA (n-C14:0CoA) in the cytosol. Fatty acid  CoA ligase  tetradecanoate, encoded by WP_040491204.1 or WP_040492613.1 or WP_040496608.1 or WP_051062968.1.